L-histidine degradation into L-glutamate in Azospirillum cavernae

Class: Amino-acid degradation. Proteins placed by automatic annotation (unreviewed entries).

Sub-pathway: N-formimidoyl-L-glutamate from L-histidine
Step 1 of 3: histidine ammonia-lyase (EC 4.3.1.3). Genes: hutH (D3877_12670, A0A418VVA5)
  L-histidine = trans-urocanate + NH4(+) [RHEA:21232]
Step 2 of 3: urocanate hydratase (EC 4.2.1.49). Genes: hutU (D3877_12650, A0A418VVC9)
  4-imidazolone-5-propanoate = trans-urocanate + H2O [RHEA:13101]
Step 3 of 3: imidazolonepropionase (EC 3.5.2.7). Genes: hutI (D3877_12660, A0A418VVA1)
  4-imidazolone-5-propanoate + H2O = N-formimidoyl-L-glutamate [RHEA:23660]
